A KEGG organism pathway
Organism: Aulosira laxa (Prokaryotes > Bacteria > Cyanobacteriota > Aulosira)
Projected from a reference pathway through KEGG orthologs, so not all of it need apply to this organism.

[Reaction sequence 1 (genes listed for only part of it)]
Step 1: Pyruvate => (R)-2-Methylmalate. Reaction R07399. No gene is listed for this step.
Step 2: (R)-2-Methylmalate <=> 2-Methylmaleate. (R)-2-Methylmalate <=> 2-Methylmaleate + H2O (R03896, EC 4.2.1.35). Catalysed by 3-isopropylmalate/(R)-2-methylmalate dehydratase large subunit: NIES50_20050; 3-isopropylmalate/(R)-2-methylmalate dehydratase small subunit: NIES50_20040.
Step 3: 2-Methylmaleate <=> D-erythro-3-Methylmalate. 2-Methylmaleate + H2O <=> D-erythro-3-Methylmalate (R03898, EC 4.2.1.35). Catalysed by 3-isopropylmalate/(R)-2-methylmalate dehydratase large subunit: NIES50_20050; 3-isopropylmalate/(R)-2-methylmalate dehydratase small subunit: NIES50_20040.
Step 4: D-erythro-3-Methylmalate <=> 2-Oxobutanoate. 2-Oxobutanoate + CO2 + NADH + H+ <=> D-erythro-3-Methylmalate + NAD+ (R00994, EC 1.1.1.85). Catalysed by 3-isopropylmalate dehydrogenase: NIES50_55640.

[Further reactions]
- Pyruvate => (S)-2-Acetolactate. (S)-2-Acetolactate + CO2 <=> 2 Pyruvate (R00226, EC 2.2.1.6). Catalysed by acetolactate synthase I/II/III large subunit: NIES50_11580, NIES50_20630; acetolactate synthase I/III small subunit: ilvH (NIES50_29190).
- Itaconate <=> Itaconyl-CoA. ATP + Itaconate + CoA <=> ADP + Orthophosphate + Itaconyl-CoA (R02404, EC 6.2.1.5). Catalysed by succinyl-CoA synthetase alpha subunit: NIES50_40550; succinyl-CoA synthetase beta subunit: NIES50_40540.

The pathway described above: C5-Branched dibasic acid metabolism - Aulosira laxa
KEGG pathway alax00660
Class: Metabolism > Carbohydrate metabolism
